Organism: Brassica napus
Source: MapMan bin assignment (PLAZA 5.0)

Genes assigned to this bin (8):
A01p38300, A02p09730, A03p39480, A05p33580, C01p48640, C02p16260, C03p47880, C05p50570

MapMan bin: Lipid metabolism > glycerolipid biosynthesis > phosphatidylcholine > phosphatidylcholine:diacylglycerol cholinephosphotransferase (PDCT)
Identifier: 5.2.5.7
Parent bin: Lipid metabolism > glycerolipid biosynthesis > phosphatidylcholine
